AMP biosynthesis via de novo pathway in Phormidium nigroviride PCC 7112

Class: Purine metabolism. Proteins placed by automatic annotation (unreviewed entries).

Sub-pathway: AMP from IMP
Step 1 of 2: adenylosuccinate synthase (EC 6.3.4.4). Genes: purA (Osc7112_4919, K9VNX8)
  IMP + L-aspartate + GTP = N(6)-(1,2-dicarboxyethyl)-AMP + GDP + phosphate + 2 H(+) [RHEA:15753]
Step 2 of 2: adenylosuccinate lyase (EC 4.3.2.2). Genes: Osc7112_1788 (K9VFI8)
  (2S)-2-[5-amino-1-(5-phospho-beta-D-ribosyl)imidazole-4-carboxamido]succinate = 5-amino-1-(5-phospho-beta-D-ribosyl)imidazole-4-carboxamide + fumarate [RHEA:23920]
  N(6)-(1,2-dicarboxyethyl)-AMP = fumarate + AMP [RHEA:16853]
